Pathway: Hedgehog signaling pathway - fly - Lynx rufus (bobcat)
KEGG pathway lruf04341
Organism: Lynx rufus (bobcat) (Eukaryotes > Animals > Mammals > Carnivora)
Projected from a reference pathway through KEGG orthologs, so not all of it need apply to this organism.
Class: Environmental Information Processing > Signal transduction

Hedgehog (Hh) signaling plays essential roles in embryonic development and adult tissue homeostasis. It is first elucidated by genetic studies in Drosophila and the core of the Hh signaling pathway is conserved in evolution. The Hh signaling components include an important complex composed of Cos2, Fu, SuFu and Ci. In the absence of Hh, Ptc inhibits Smo and the complex promotes the formation of the Ci's repressor form CiR. In the presentation of Hh, binding Hh to Ptc relieves Smo repression, which results in Ci's activation and then the increased transcription of Hh target genes in the nucleus.

## Interactions and regulation (reference wiring, genes placed by orthology)
PTCH1 inhibits SMO.
STK36 inhibits SUFU.
GRK5/GRK6/GRK4 activates SMO by phosphorylation.
PRKACB/PRKACA activates SMO by phosphorylation.
CSNK1A1 group (CSNK1A1, CSNK1G1, CSNK1G3, CSNK1G2, CSNK1E) activates SMO by phosphorylation.

## Genes
GSK3B (124526728): glycogen synthase kinase-3 beta isoform X1 [K03083; EC 2.7.11.26]
SKP1 (124515676): S-phase kinase-associated protein 1 [K03094]
CUL1 (124524656): cullin 1 [K03347]
BTRC (124507074): F-box/WD repeat-containing protein 1A-like isoform X1 [K03362]
FBXW11 (124520343): F-box/WD repeat-containing protein 11 isoform X1 [K03362]
RBX1 (124501699): E3 ubiquitin-protein ligase RBX1 [K03868; EC 2.3.2.32]
CUL3 (124516583): cullin-3 isoform X1 [K03869]
PRKACB (124514583): cAMP-dependent protein kinase catalytic subunit beta isoform X1 [K04345; EC 2.7.11.11]
PRKACA (124524048): cAMP-dependent protein kinase catalytic subunit alpha isoform X1 [K04345; EC 2.7.11.11]
BMP4 (124512337): bone morphogenetic protein 4 [K04662]
PTCH1 (124529241): protein patched homolog 1 [K06225]
SMO (124525159): smoothened homolog [K06226]
STK36 (124516484): serine/threonine-protein kinase 36 [K06228; EC 2.7.11.1]
SUFU (124507098): suppressor of fused homolog isoform X1 [K06229]
GRK5 (124507182): G protein-coupled receptor kinase 5 [K08291; EC 2.7.11.16]
GRK6 (124519975): G protein-coupled receptor kinase 6 [K08291; EC 2.7.11.16]
GRK4 (124522652): G protein-coupled receptor kinase 4-like [K08291; EC 2.7.11.16]
CSNK1A1 (124521535): casein kinase I isoform X1 [K08957; EC 2.7.11.1]
CSNK1G1 (124508509): casein kinase I isoform X1 [K08958; EC 2.7.11.1]
CSNK1G3 (124515216): casein kinase I isoform X1 [K08958; EC 2.7.11.1]
CSNK1G2 (124522963): casein kinase I [K08958; EC 2.7.11.1]
CSNK1E (124501259): casein kinase I isoform X1 [K08960; EC 2.7.11.1]
HHAT (124510421): protein-cysteine N-palmitoyltransferase HHAT [K24678; EC 2.3.1.-]
DISP1 (124510327): protein dispatched homolog 1-like isoform X1 [K24680]
